Organism: Acer truncatum
Source: MapMan bin assignment (PLAZA 5.0)

Genes assigned to this bin (4):
Atru.chr6.2516, Atru.chr6.2515, Atru.chr9.1040, Atru.chr9.1095

MapMan bin: Solute transport > carrier-mediated transport > MPC pyruvate carrier complex > component MPC1
Identifier: 24.2.22.1
Parent bin: Solute transport > carrier-mediated transport > MPC pyruvate carrier complex
